L-arginine biosynthesis in Oliverpabstia intestinalis

Class: Amino-acid biosynthesis. Proteins placed by automatic annotation (unreviewed entries).

Sub-pathway: N(2)-acetyl-L-ornithine from L-glutamate
Step 1 of 4: amino-acid N-acetyltransferase (EC 2.3.1.1); glutamate N-acetyltransferase (EC 2.3.1.35). Genes: argJ (FYJ57_08485, A0A7X2P4C2)
  L-glutamate + acetyl-CoA = N-acetyl-L-glutamate + CoA + H(+) [RHEA:24292]
  N(2)-acetyl-L-ornithine + L-glutamate = N-acetyl-L-glutamate + L-ornithine [RHEA:15349]
Step 2 of 4: acetylglutamate kinase (EC 2.7.2.8). Genes: argB (FYJ57_08490, A0A7X2P3D0)
  N-acetyl-L-glutamate + ATP = N-acetyl-L-glutamyl 5-phosphate + ADP [RHEA:14629]
Step 3 of 4: N-acetyl-gamma-glutamyl-phosphate reductase (EC 1.2.1.38). Genes: argC (FYJ57_08480, A0A7X2P3I1)
  N-acetyl-L-glutamate 5-semialdehyde + phosphate + NADP(+) = N-acetyl-L-glutamyl 5-phosphate + NADPH + H(+) [RHEA:21588]
Step 4 of 4: acetylornithine transaminase (EC 2.6.1.11). Genes: argD (FYJ57_08495, A0A7X2P3D7)
  N(2)-acetyl-L-ornithine + 2-oxoglutarate = N-acetyl-L-glutamate 5-semialdehyde + L-glutamate [RHEA:18049]

Sub-pathway: carbamoyl phosphate from bicarbonate
Step 1 of 1: carbamoyl-phosphate synthase (glutamine-hydrolyzing) (EC 6.3.5.5). Genes: carA (FYJ57_01870, A0A7X2P0Z8)
  hydrogencarbonate + L-glutamine + 2 ATP + H2O = carbamoyl phosphate + L-glutamate + 2 ADP + phosphate + 2 H(+) [RHEA:18633]
  L-glutamine + H2O = L-glutamate + NH4(+) [RHEA:15889]
Step 1 of 1: carbamoyl-phosphate synthase (glutamine-hydrolyzing) (EC 6.3.5.5); carbamoyl-phosphate synthase (ammonia) (EC 6.3.4.16). Genes: carB (FYJ57_01875, A0A7X2P130)
  hydrogencarbonate + L-glutamine + 2 ATP + H2O = carbamoyl phosphate + L-glutamate + 2 ADP + phosphate + 2 H(+) [RHEA:18633]
  hydrogencarbonate + NH4(+) + 2 ATP = carbamoyl phosphate + 2 ADP + phosphate + 2 H(+) [RHEA:18029]

Sub-pathway: L-arginine from L-ornithine and carbamoyl phosphate
Step 2 of 3: argininosuccinate synthase (EC 6.3.4.5). Genes: argG (FYJ57_08475, A0A7X2TM96)
  L-citrulline + L-aspartate + ATP = 2-(N(omega)-L-arginino)succinate + AMP + diphosphate + H(+) [RHEA:10932]
Step 3 of 3: argininosuccinate lyase (EC 4.3.2.1). Genes: argH (FYJ57_10270, A0A7X2P4R6)
  2-(N(omega)-L-arginino)succinate = fumarate + L-arginine [RHEA:24020]

Not placed at a step:
Other members. Genes: argR (FYJ57_05330, A0A7X2P277)
